Biotin biosynthesis in Thauera linaloolentis 47Lol = DSM 12138

Class: Cofactor biosynthesis. Proteins placed by automatic annotation (unreviewed entries).

Sub-pathway: 7,8-diaminononanoate from 8-amino-7-oxononanoate (SAM route)
Step 1 of 1: adenosylmethionine--8-amino-7-oxononanoate transaminase (EC 2.6.1.62). Genes: bioA (C666_07910, N6Y436)
  (8S)-8-amino-7-oxononanoate + S-adenosyl-L-methionine = S-adenosyl-4-methylsulfanyl-2-oxobutanoate + (7R,8S)-7,8-diammoniononanoate [RHEA:16861]

Sub-pathway: biotin from 7,8-diaminononanoate
Step 1 of 2: dethiobiotin synthase (EC 6.3.3.3). Genes: bioD (C666_07890, N6Z2V8)
  (7R,8S)-7,8-diammoniononanoate + CO2 + ATP = (4R,5S)-dethiobiotin + ADP + phosphate + 3 H(+) [RHEA:15805]
Step 2 of 2: biotin synthase (EC 2.8.1.6). Genes: bioB (C666_07885, N6Y432)
  (4R,5S)-dethiobiotin + (sulfur carrier)-SH + 2 reduced [2Fe-2S]-[ferredoxin] + 2 S-adenosyl-L-methionine = (sulfur carrier)-H + biotin + 2 5'-deoxyadenosine + 2 L-methionine + 2 oxidized [2Fe-2S]-[ferredoxin] [RHEA:22060]

Not placed at a step:
Member: malonyl-[acyl-carrier protein] O-methyltransferase (EC 2.1.1.197). Genes: bioC (C666_02040, N6Y842), bioC (C666_07895, N6Z3J9)
  malonyl-[ACP] + S-adenosyl-L-methionine = malonyl-[ACP] methyl ester + S-adenosyl-L-homocysteine [RHEA:17105]
Member: 8-amino-7-oxononanoate synthase (EC 2.3.1.47). Genes: bioF (C666_07905, N6YBR1)
  6-carboxyhexanoyl-[ACP] + L-alanine + H(+) = (8S)-8-amino-7-oxononanoate + holo-[ACP] + CO2 [RHEA:42288]
